One subsystem of Photobacterium_phosphoreum_MAG_02_testmultiplegenomes (TheMEMOLab/SalmonMicrobialGenomeAtlas_SMGA), a genome-scale metabolic model of Photobacterium phosphoreum: 35 reactions and 21 genes.
The model file names no subsystems; reactions are grouped by the subsystem or pathway that their identifiers have in BiGG, VMH, KEGG or MetaCyc, so a group may be only a fragment of its pathway.

1. Acetyl CoA carbon dioxide ligase ADP forming, EC 6.4.1.2
   ATP + Bicarbonate + Acetyl-CoA => H+ + ADP + Phosphate + Malonyl CoA  (cytosol)
   Genes: Photobacterium_phosphoreum_MAG_02__testmultiplegenomes.RAST.CDS.1517 or Photobacterium_phosphoreum_MAG_02__testmultiplegenomes.RAST.CDS.1804

2. Malonyl CoA acyl carrier protein S malonyltransferase, EC 2.3.1.39, 2.3.1.85, 2.3.1.86
   H+ + Malonyl CoA + ACP <=> CoA + Malonyl-[acyl-carrier protein]  (cytosol)
   Genes: (Photobacterium_phosphoreum_MAG_02__testmultiplegenomes.RAST.CDS.4106 or Photobacterium_phosphoreum_MAG_02__testmultiplegenomes.RAST.CDS.3722 or Photobacterium_phosphoreum_MAG_02__testmultiplegenomes.RAST.CDS.4105) or Photobacterium_phosphoreum_MAG_02__testmultiplegenomes.RAST.CDS.3720

3. Octanoyl acyl carrier protein malonyl acyl carrier protein C acyltransferase decarboxylating, EC 2.3.1.179, 2.3.1.180, 2.3.1.41
   Octanoyl-ACP (n-C8:0ACP) + Malonyl-[acyl-carrier protein] => CO2 + 3 Oxodecanoyl acyl carrier protein + ACP  (cytosol)
   Genes: Photobacterium_phosphoreum_MAG_02__testmultiplegenomes.RAST.CDS.4759 or (Photobacterium_phosphoreum_MAG_02__testmultiplegenomes.RAST.CDS.85 or Photobacterium_phosphoreum_MAG_02__testmultiplegenomes.RAST.CDS.3723) or Photobacterium_phosphoreum_MAG_02__testmultiplegenomes.RAST.CDS.4095 or Photobacterium_phosphoreum_MAG_02__testmultiplegenomes.RAST.CDS.4108

4. 3R 3 Hydroxydecanoyl acyl carrier protein NADP plus oxidoreductase, EC 1.1.1.100, 2.3.1.85, 2.3.1.86
   NADP+ + 3R 3 Hydroxydecanoyl acyl carrier protein <=> H+ + NADPH + 3 Oxodecanoyl acyl carrier protein  (cytosol)
   Genes: Photobacterium_phosphoreum_MAG_02__testmultiplegenomes.RAST.CDS.4093 or Photobacterium_phosphoreum_MAG_02__testmultiplegenomes.RAST.CDS.3721

5. acetyl CoA acyl carrier protein S acetyltransferase, EC 2.3.1.179, 2.3.1.180, 2.3.1.38
   Acetyl-CoA + ACP <=> CoA + Acetyl-ACP  (cytosol)
   Genes: Photobacterium_phosphoreum_MAG_02__testmultiplegenomes.RAST.CDS.4106 or Photobacterium_phosphoreum_MAG_02__testmultiplegenomes.RAST.CDS.4105 or Photobacterium_phosphoreum_MAG_02__testmultiplegenomes.RAST.CDS.3722

6. Acyl acyl carrier protein malonyl acyl carrier protein C acyltransferase decarboxylating, EC 2.3.1.179, 2.3.1.180, 2.3.1.41
   Malonyl-[acyl-carrier protein] + Acetyl-ACP => CO2 + Acetoacetyl-ACP + ACP  (cytosol)
   Genes: Photobacterium_phosphoreum_MAG_02__testmultiplegenomes.RAST.CDS.4759 or Photobacterium_phosphoreum_MAG_02__testmultiplegenomes.RAST.CDS.4092 or (Photobacterium_phosphoreum_MAG_02__testmultiplegenomes.RAST.CDS.3723 or Photobacterium_phosphoreum_MAG_02__testmultiplegenomes.RAST.CDS.85) or Photobacterium_phosphoreum_MAG_02__testmultiplegenomes.RAST.CDS.4095 or Photobacterium_phosphoreum_MAG_02__testmultiplegenomes.RAST.CDS.4108

7. Acyl carrier protein acetyltransferase
   H+ + CoA + Palmitoyl-ACP (n-C16:0ACP) <=> Palmitoyl-CoA (n-C16:0CoA) + ACP  (cytosol)
   Genes: Photobacterium_phosphoreum_MAG_02__testmultiplegenomes.RAST.CDS.3720

8. 3R 3 Hydroxybutanoyl acyl carrier protein NADP plus oxidoreductase, EC 1.1.1.100, 2.3.1.85, 2.3.1.86
   NADP+ + 3R 3 Hydroxybutanoyl acyl carrier protein <=> NADPH + Acetoacetyl-ACP  (cytosol)
   Genes: Photobacterium_phosphoreum_MAG_02__testmultiplegenomes.RAST.CDS.4093 or Photobacterium_phosphoreum_MAG_02__testmultiplegenomes.RAST.CDS.3721

9. Tetradecanoyl acyl carrier protein malonyl acyl carrier protein C acyltransferase decarboxylating, EC 2.3.1.179, 2.3.1.180, 2.3.1.41
   Myristoyl-ACP (n-C14:0ACP) + Malonyl-[acyl-carrier protein] => CO2 + 3 Oxohexadecanoyl acp + ACP  (cytosol)
   Genes: Photobacterium_phosphoreum_MAG_02__testmultiplegenomes.RAST.CDS.4759 or Photobacterium_phosphoreum_MAG_02__testmultiplegenomes.RAST.CDS.4092 or (Photobacterium_phosphoreum_MAG_02__testmultiplegenomes.RAST.CDS.85 or Photobacterium_phosphoreum_MAG_02__testmultiplegenomes.RAST.CDS.3723) or Photobacterium_phosphoreum_MAG_02__testmultiplegenomes.RAST.CDS.4095 or Photobacterium_phosphoreum_MAG_02__testmultiplegenomes.RAST.CDS.4108

10. 3R 3 Hydroxypalmitoyl acyl carrier protein NADP plus oxidoreductase, EC 1.1.1.100, 2.3.1.85, 2.3.1.86
   NADP+ + 3R 3 Hydroxypalmitoyl acyl carrier protein <=> NADPH + 3 Oxohexadecanoyl acp  (cytosol)
   Genes: Photobacterium_phosphoreum_MAG_02__testmultiplegenomes.RAST.CDS.4093 or Photobacterium_phosphoreum_MAG_02__testmultiplegenomes.RAST.CDS.3721

11. dodecanoyl acyl carrier protein malonyl acyl carrier protein C acyltransferase decarboxylating, EC 2.3.1.179, 2.3.1.180, 2.3.1.41
   Dodecanoyl-ACP (n-C12:0ACP) + Malonyl-[acyl-carrier protein] => CO2 + 3 Oxotetradecanoyl acyl carrier protein + ACP  (cytosol)
   Genes: Photobacterium_phosphoreum_MAG_02__testmultiplegenomes.RAST.CDS.4759 or (Photobacterium_phosphoreum_MAG_02__testmultiplegenomes.RAST.CDS.85 or Photobacterium_phosphoreum_MAG_02__testmultiplegenomes.RAST.CDS.3723) or Photobacterium_phosphoreum_MAG_02__testmultiplegenomes.RAST.CDS.4095 or Photobacterium_phosphoreum_MAG_02__testmultiplegenomes.RAST.CDS.4108

12. 3R 3 Hydroxytetradecanoyl acyl carrier protein NADP plus oxidoreductase, EC 1.1.1.100, 2.3.1.85, 2.3.1.86
   NADP+ + (R)-3-Hydroxytetradecanoyl-[acyl-carrier protein] <=> NADPH + 3 Oxotetradecanoyl acyl carrier protein  (cytosol)
   Genes: Photobacterium_phosphoreum_MAG_02__testmultiplegenomes.RAST.CDS.3721

13. butyryl acyl carrier protein malonyl acyl carrier protein C acyltransferase decarboxylating, EC 2.3.1.179, 2.3.1.180, 2.3.1.41
   Butyryl-ACP (n-C4:0ACP) + Malonyl-[acyl-carrier protein] => CO2 + 3 Oxohexanoyl acyl carrier protein + ACP  (cytosol)
   Genes: Photobacterium_phosphoreum_MAG_02__testmultiplegenomes.RAST.CDS.4759 or Photobacterium_phosphoreum_MAG_02__testmultiplegenomes.RAST.CDS.4092 or (Photobacterium_phosphoreum_MAG_02__testmultiplegenomes.RAST.CDS.3723 or Photobacterium_phosphoreum_MAG_02__testmultiplegenomes.RAST.CDS.85) or Photobacterium_phosphoreum_MAG_02__testmultiplegenomes.RAST.CDS.4095 or Photobacterium_phosphoreum_MAG_02__testmultiplegenomes.RAST.CDS.4108

14. 3R 3 Hydroxyhexanoyl acyl carrier protein NADP plus oxidoreductase, EC 1.1.1.100, 2.3.1.85, 2.3.1.86
   NADP+ + 3 Hydroxyhexanoyl acp <=> NADPH + 3 Oxohexanoyl acyl carrier protein  (cytosol)
   Genes: Photobacterium_phosphoreum_MAG_02__testmultiplegenomes.RAST.CDS.4093 or Photobacterium_phosphoreum_MAG_02__testmultiplegenomes.RAST.CDS.3721

15. Decanoyl acyl carrier protein malonyl acyl carrier protein C acyltransferase decarboxylating, EC 2.3.1.179, 2.3.1.180, 2.3.1.41
   Decanoyl-ACP (n-C10:0ACP) + Malonyl-[acyl-carrier protein] => CO2 + 3 Oxododecanoyl acyl carrier protein + ACP  (cytosol)
   Genes: Photobacterium_phosphoreum_MAG_02__testmultiplegenomes.RAST.CDS.4759 or (Photobacterium_phosphoreum_MAG_02__testmultiplegenomes.RAST.CDS.85 or Photobacterium_phosphoreum_MAG_02__testmultiplegenomes.RAST.CDS.3723) or Photobacterium_phosphoreum_MAG_02__testmultiplegenomes.RAST.CDS.4095 or Photobacterium_phosphoreum_MAG_02__testmultiplegenomes.RAST.CDS.4108

16. 3R 3 Hydroxydodecanoyl acyl carrier protein NADP plus oxidoreductase, EC 1.1.1.100, 2.3.1.85, 2.3.1.86
   NADP+ + 3 Hydroxydodecanoyl acyl carrier protein <=> NADPH + 3 Oxododecanoyl acyl carrier protein  (cytosol)
   Genes: Photobacterium_phosphoreum_MAG_02__testmultiplegenomes.RAST.CDS.3721

17. hexanoyl acyl carrier protein malonyl acyl carrier protein C acyltransferase decarboxylating, EC 2.3.1.179, 2.3.1.180, 2.3.1.41
   H+ + Hexanoyl-ACP (n-C6:0ACP) + Malonyl-[acyl-carrier protein] => CO2 + 3 Oxooctanoyl acyl carrier protein + ACP  (cytosol)
   Genes: Photobacterium_phosphoreum_MAG_02__testmultiplegenomes.RAST.CDS.4759 or Photobacterium_phosphoreum_MAG_02__testmultiplegenomes.RAST.CDS.4092 or (Photobacterium_phosphoreum_MAG_02__testmultiplegenomes.RAST.CDS.3723 or Photobacterium_phosphoreum_MAG_02__testmultiplegenomes.RAST.CDS.85) or Photobacterium_phosphoreum_MAG_02__testmultiplegenomes.RAST.CDS.4095 or Photobacterium_phosphoreum_MAG_02__testmultiplegenomes.RAST.CDS.4108

18. 3R 3 Hydroxyoctanoyl acyl carrier protein NADP plus oxidoreductase, EC 1.1.1.100, 2.3.1.85, 2.3.1.86
   NADP+ + 3 Hydroxyoctanoyl acyl carrier protein <=> H+ + NADPH + 3 Oxooctanoyl acyl carrier protein  (cytosol)
   Genes: Photobacterium_phosphoreum_MAG_02__testmultiplegenomes.RAST.CDS.4093 or Photobacterium_phosphoreum_MAG_02__testmultiplegenomes.RAST.CDS.3721

19. FabH, EC 2.3.1.180
   Acetyl-CoA + Malonyl-[acyl-carrier protein] => CO2 + CoA + Acetoacetyl-ACP  (cytosol)
   Genes: Photobacterium_phosphoreum_MAG_02__testmultiplegenomes.RAST.CDS.3719

20. Palmitate CoA ligase AMP forming, EC 6.2.1.3
   ATP + CoA + Hexadecanoate (n-C16:0) => H+ + Diphosphate + AMP + Palmitoyl-CoA (n-C16:0CoA)  (cytosol)
   Genes: Photobacterium_phosphoreum_MAG_02__testmultiplegenomes.RAST.CDS.3189 or Photobacterium_phosphoreum_MAG_02__testmultiplegenomes.RAST.CDS.3255 or Photobacterium_phosphoreum_MAG_02__testmultiplegenomes.RAST.CDS.1550

21. 3R 3 Hydroxybutanoyl acyl carrier protein hydro lyase, EC 4.2.1.58
   3R 3 Hydroxybutanoyl acyl carrier protein <=> H2O + But-2-enoyl-[acyl-carrier protein]  (cytosol)
   Genes: Photobacterium_phosphoreum_MAG_02__testmultiplegenomes.RAST.CDS.1512 or Photobacterium_phosphoreum_MAG_02__testmultiplegenomes.RAST.CDS.253

22. Butyryl acyl carrier protein malonyl CoA C acyltransferasedecarboxylating oxoacyl and enoyl reducing, EC 1.3.1.9, 2.3.1.86
   2 H+ + NADH + But-2-enoyl-[acyl-carrier protein] => NAD+ + Butyryl-ACP (n-C4:0ACP)  (cytosol)
   Genes: Photobacterium_phosphoreum_MAG_02__testmultiplegenomes.RAST.CDS.3086

23. 3R 3 Hydroxybutanoyl acyl carrier protein hydro lyase, EC 2.3.1.85, 2.3.1.86, 4.2.1.58
   3 Hydroxyhexanoyl acp <=> H2O + Trans Hex 2 enoyl acp  (cytosol)
   Genes: Photobacterium_phosphoreum_MAG_02__testmultiplegenomes.RAST.CDS.1512 or Photobacterium_phosphoreum_MAG_02__testmultiplegenomes.RAST.CDS.253

24. Hexanoyl acyl carrier protein malonyl CoA C acyltransferasedecarboxylating oxoacyl and enoyl reducing, EC 1.3.1.9, 2.3.1.86
   H+ + NADH + Trans Hex 2 enoyl acp => NAD+ + Hexanoyl-ACP (n-C6:0ACP)  (cytosol)
   Genes: Photobacterium_phosphoreum_MAG_02__testmultiplegenomes.RAST.CDS.3086

25. 3R 3 Hydroxybutanoyl acyl carrier protein hydro lyase, EC 2.3.1.85, 2.3.1.86, 4.2.1.58
   3 Hydroxydodecanoyl acyl carrier protein <=> H2O + Trans Dodec 2 enoyl acyl carrier protein  (cytosol)
   Genes: Photobacterium_phosphoreum_MAG_02__testmultiplegenomes.RAST.CDS.1512 or Photobacterium_phosphoreum_MAG_02__testmultiplegenomes.RAST.CDS.253

26. Dodecanoyl acyl carrier protein malonyl CoA C acyltransferasedecarboxylating oxoacyl and enoyl reducing, EC 1.3.1.9, 2.3.1.86
   2 H+ + NADH + Trans Dodec 2 enoyl acyl carrier protein => NAD+ + Dodecanoyl-ACP (n-C12:0ACP)  (cytosol)
   Genes: Photobacterium_phosphoreum_MAG_02__testmultiplegenomes.RAST.CDS.3086

27. 3R 3 Hydroxypalmitoyl acyl carrier protein hydro lyase, EC 2.3.1.85, 2.3.1.86, 4.2.1.61
   3R 3 Hydroxypalmitoyl acyl carrier protein <=> H2O + Trans-Hexadec-2-enoyl-[acyl-carrier protein]  (cytosol)
   Genes: Photobacterium_phosphoreum_MAG_02__testmultiplegenomes.RAST.CDS.1512 or Photobacterium_phosphoreum_MAG_02__testmultiplegenomes.RAST.CDS.253

28. Hexadecanoyl acyl carrier protein malonyl CoA C acyltransferasedecarboxylating oxoacyl and enoyl reducing, EC 1.3.1.9, 2.3.1.86
   H+ + NADH + Trans-Hexadec-2-enoyl-[acyl-carrier protein] => NAD+ + Palmitoyl-ACP (n-C16:0ACP)  (cytosol)
   Genes: Photobacterium_phosphoreum_MAG_02__testmultiplegenomes.RAST.CDS.3086

29. 3R 3 Hydroxybutanoyl acyl carrier protein hydro lyase, EC 2.3.1.85, 2.3.1.86, 4.2.1.58
   3R 3 Hydroxydecanoyl acyl carrier protein <=> H2O + H+ + Trans Dec 2 enoyl acyl carrier protein  (cytosol)
   Genes: Photobacterium_phosphoreum_MAG_02__testmultiplegenomes.RAST.CDS.253

30. Decanoyl acyl carrier protein malonyl CoA C acyltransferasedecarboxylating oxoacyl and enoyl reducing, EC 1.3.1.9, 2.3.1.86
   2 H+ + NADH + Trans Dec 2 enoyl acyl carrier protein => NAD+ + Decanoyl-ACP (n-C10:0ACP)  (cytosol)
   Genes: Photobacterium_phosphoreum_MAG_02__testmultiplegenomes.RAST.CDS.3086

31. decenoyl acyl carrier protein delta2 trans delta3 cis isomerase, EC 5.3.3.14
   Trans Dec 2 enoyl acyl carrier protein <=> cis-3-Decenoyl-[acyl-carrier protein]  (cytosol)
   Genes: Photobacterium_phosphoreum_MAG_02__testmultiplegenomes.RAST.CDS.253 or Photobacterium_phosphoreum_MAG_02__testmultiplegenomes.RAST.CDS.253

32. 3R 3 Hydroxybutanoyl acyl carrier protein hydro lyase, EC 2.3.1.85, 2.3.1.86, 4.2.1.58
   3 Hydroxyoctanoyl acyl carrier protein <=> H2O + Trans Oct 2 enoyl acp  (cytosol)
   Genes: Photobacterium_phosphoreum_MAG_02__testmultiplegenomes.RAST.CDS.1512 or Photobacterium_phosphoreum_MAG_02__testmultiplegenomes.RAST.CDS.253

33. Octanoyl acyl carrier protein malonyl CoA C acyltransferasedecarboxylating oxoacyl and enoyl reducing, EC 1.3.1.9, 2.3.1.86
   H+ + NADH + Trans Oct 2 enoyl acp => NAD+ + Octanoyl-ACP (n-C8:0ACP)  (cytosol)
   Genes: Photobacterium_phosphoreum_MAG_02__testmultiplegenomes.RAST.CDS.3086

34. 3R 3 Hydroxypalmitoyl acyl carrier protein hydro lyase, EC 2.3.1.85, 2.3.1.86, 4.2.1.59
   (R)-3-Hydroxytetradecanoyl-[acyl-carrier protein] <=> H2O + Trans-Tetradec-2-enoyl-[acyl-carrier protein]  (cytosol)
   Genes: Photobacterium_phosphoreum_MAG_02__testmultiplegenomes.RAST.CDS.253

35. Tetradecanoyl acyl carrier protein malonyl CoA C acyltransferasedecarboxylating oxoacyl and enoyl reducing, EC 1.3.1.9, 2.3.1.86
   2 H+ + NADH + Trans-Tetradec-2-enoyl-[acyl-carrier protein] => NAD+ + Myristoyl-ACP (n-C14:0ACP)  (cytosol)
   Genes: Photobacterium_phosphoreum_MAG_02__testmultiplegenomes.RAST.CDS.3086

Subsystem: Fatty acid biosynthesis